Glycolate biosynthesis in Pseudoduganella aquatica

Class: Organic acid metabolism. Proteins placed by automatic annotation (unreviewed entries).

Sub-pathway: glycolate from 2-phosphoglycolate
Step 1 of 1: phosphoglycolate phosphatase (EC 3.1.3.18). Genes: GTP77_21065 (A0A7X4HEJ2)
  2-phosphoglycolate + H2O = glycolate + phosphate [RHEA:14369]
